L-tryptophan biosynthesis in Spirosoma linguale DSM 74

Class: Amino-acid biosynthesis. Proteins placed by automatic annotation (unreviewed entries).

Sub-pathway: L-tryptophan from chorismate
Step 2 of 5: anthranilate phosphoribosyltransferase (EC 2.4.2.18). Genes: trpD (Slin_5474, D2QFX7)
  N-(5-phospho-beta-D-ribosyl)anthranilate + diphosphate = 5-phospho-alpha-D-ribose 1-diphosphate + anthranilate [RHEA:11768]
Step 3 of 5: phosphoribosylanthranilate isomerase (EC 5.3.1.24). Genes: trpF (Slin_0371, D2QE80), trpF (Slin_5476, D2QFX9), trpF (Slin_0951, D2QIY8)
  N-(5-phospho-beta-D-ribosyl)anthranilate = 1-(2-carboxyphenylamino)-1-deoxy-D-ribulose 5-phosphate [RHEA:21540]
Step 4 of 5: indole-3-glycerol-phosphate synthase (EC 4.1.1.48). Genes: trpC (Slin_5475, D2QFX8)
  1-(2-carboxyphenylamino)-1-deoxy-D-ribulose 5-phosphate + H(+) = (1S,2R)-1-C-(indol-3-yl)glycerol 3-phosphate + CO2 + H2O [RHEA:23476]
Step 5 of 5: tryptophan synthase (EC 4.2.1.20). Genes: trpB (Slin_5479, D2QFY2), trpA (Slin_5480, D2QFY3)
  (1S,2R)-1-C-(indol-3-yl)glycerol 3-phosphate + L-serine = D-glyceraldehyde 3-phosphate + L-tryptophan + H2O [RHEA:10532]
